EIF5A hypusination in Erinaceus europaeus

Class: Protein modification. Proteins placed by automatic annotation (unreviewed entries).

Member: deoxyhypusine monooxygenase (EC 1.14.99.29). Genes: DOHH (A0A1S2ZUY2)
  [eIF5A protein]-deoxyhypusine + AH2 + O2 = [eIF5A protein]-hypusine + A + H2O [RHEA:14101]
